# Phytohormone action > cytokinin > biosynthesis

Organism: Spirodela polyrhiza
Source: MapMan bin assignment (MapMan store resource 545)

Phytohormone action > cytokinin > biosynthesis > IP-type-cytokinin synthase (IPT) (1):
- spipo12g0008100

Phytohormone action > cytokinin > biosynthesis > zeatin-type-cytokinin synthase (CYP735A) (1):
spipo0g0171400

Phytohormone action > cytokinin > biosynthesis > cytokinin phosphoribohydrolase (LOG) (6):
spipo0g0171900 spipo14g0012600 spipo1g0001600 spipo1g0062800 spipo1g0076000 spipo21g0017800

Identifier: 11.4.1
Parent bin: Phytohormone action > cytokinin
Child terms with annotated genes: Phytohormone action > cytokinin > biosynthesis > IP-type-cytokinin synthase (IPT) (1); Phytohormone action > cytokinin > biosynthesis > zeatin-type-cytokinin synthase (CYP735A) (1); Phytohormone action > cytokinin > biosynthesis > cytokinin phosphoribohydrolase (LOG) (6)
